Metabolic network rhea_CLOAB of Clostridium acetobutylicum (strain ATCC 824 / DSM 792 / JCM 1419 / IAM 19013 / LMG 5710 / NBRC 13948 / NRRL B-527 / VKM B-1787 / 2291 / W): one group of reactions.

- superoxide reductase: reduced [rubredoxin] + superoxide <=> oxidized [rubredoxin] + H2O2 [generic compartment 1]. Genes: CA_C2450

Group: Oxidoreductases: acting on superoxide as acceptor (EC 1.15)
